One subsystem of EMBL GEMs Halomonas smyrnensis AAD6, a genome-scale metabolic model of Halomonas smyrnensis AAD6: 7 reactions and 8 genes.
The model file names no subsystems; reactions are grouped by the subsystem or pathway that their identifiers have in BiGG, VMH, KEGG or MetaCyc, so a group may be only a fragment of its pathway.

- Isocitrate => Glyoxylate + Succinate in the cytosol. Isocitrate lyase (EC 4.1.3.1), encoded by WP_016855960.1.
- Acetyl-CoA + Glyoxylate + H2O => CoA + H+ + L-Malate in the cytosol. Malate synthase (EC 2.3.3.9), encoded by WP_016855897.1.
- L-Malate + NAD+ => CO2 + NADH + Pyruvate in the cytosol. Malic enzyme (NAD) (EC 1.1.1.39), encoded by WP_016853489.1 or WP_016856541.1.
- H2O + Diphosphate => H+ + 2 Phosphate in the cytosol. Inorganic diphosphatase (EC 3.6.1.1), encoded by WP_016854546.1 or WP_016856496.1.
- H2O + Inorganic triphosphate => H+ + Phosphate + Diphosphate in the cytosol. Inorganic triphosphatase (EC 3.6.1.25), encoded by WP_016856496.1.
- CO2 + H2O + Phosphoenolpyruvate => H+ + Oxaloacetate + Phosphate in the cytosol. Phosphoenolpyruvate carboxylase (EC 4.1.1.31), encoded by WP_016854308.1.
- ATP + Oxaloacetate => ADP + CO2 + Phosphoenolpyruvate in the cytosol. Phosphoenolpyruvate carboxykinase (EC 4.1.1.49), encoded by WP_016856152.1.

Subsystem: Anaplerotic Reactions